SRR22360834_bin.10 (ParkinsonLab/Chicken_microbiome): L-isoleucine biosynthesis IV
Organism: Candidatus Heritagella intestinalis
7 reactions and 2 genes.

1. L-Leucine:2-oxoglutarate aminotransferase (rxn00806_c0), EC 2.6.1.6, 2.6.1.42
   2-Oxoglutarate + L-Leucine ⇌ L-Glutamate + 4MOP  (cytosol)
   Genes: k141_7424_2662_3840

2. L-Valine:2-oxoglutarate aminotransferase (rxn00903_c0), EC 2.6.1.6, 2.6.1.42
   2-Oxoglutarate + L-Valine ⇌ L-Glutamate + 3-Methyl-2-oxobutanoate  (cytosol)
   Genes: k141_7424_2662_3840

3. L-Isoleucine:2-oxoglutarate aminotransferase (rxn01575_c0), EC 2.6.1.6, 2.6.1.42
   2-Oxoglutarate + L-Isoleucine ⇌ L-Glutamate + 3MOP  (cytosol)
   Genes: k141_7424_2662_3840

4. 2,3-Dihydroxy-3-methylbutanoate hydro-lyase (rxn00898_c0), EC 4.2.1.9
   2,3-Dihydroxy-isovalerate → H2O + 3-Methyl-2-oxobutanoate  (cytosol)
   Genes: k141_42243_1245_2909

5. (R)-2,3-Dihydroxy-3-methylpentanoate hydro-lyase (rxn03437_c0), EC 4.2.1.9
   2,3-Dihydroxy-3-methylvalerate → H2O + 3MOP  (cytosol)
   Genes: k141_42243_1245_2909

6. dihydroxy-acid dehydratase (2,3-dihydroxy-3-methylpentanoate) (rxn09889_c0), EC 4.2.1.9
   2,3-Dihydroxy-3-methylvalerate → H2O + (R)-2-Oxo-3-methylpentanoate  (cytosol)
   Genes: k141_42243_1245_2909

7. (R)-2,3-Dihydroxy-3-methylbutanoate hydro-lyase (rxn15467_c0), EC 4.2.1.9
   (2R)-2,3-dihydroxy-3-methylbutanoate → H2O + 3-Methyl-2-oxobutanoate  (cytosol)
   Genes: k141_42243_1245_2909

Genes: k141_7424_2662_3840, k141_42243_1245_2909